Organism: Grimontia sedimenti. Proteins placed by automatic annotation (unreviewed entries).

Sub-pathway: iminoaspartate from L-aspartate (oxidase route)
Step 1 of 1: L-aspartate oxidase (EC 1.4.3.16). Genes: nadB (G5S52_21490, A0A6M1RPN4)
  L-aspartate + O2 = iminosuccinate + H2O2 [RHEA:25876]

Sub-pathway: nicotinate D-ribonucleotide from nicotinate
Step 1 of 1: nicotinate phosphoribosyltransferase (EC 6.3.4.21). Genes: pncB (G5S52_03170, A0A6M1RGF4)
  5-phospho-alpha-D-ribose 1-diphosphate + nicotinate + ATP + H2O = nicotinate beta-D-ribonucleotide + ADP + phosphate + diphosphate [RHEA:36163]

Sub-pathway: quinolinate from iminoaspartate
Step 1 of 1: quinolinate synthase (EC 2.5.1.72). Genes: nadA (G5S52_02810, A0A6M1RB16)
  iminosuccinate + dihydroxyacetone phosphate = quinolinate + phosphate + 2 H2O + H(+) [RHEA:25888]

Sub-pathway: nicotinate D-ribonucleotide from quinolinate
Step 1 of 1: nicotinate-nucleotide diphosphorylase (carboxylating) (EC 2.4.2.19). Genes: nadC (G5S52_11095, A0A6M1R720)
  nicotinate beta-D-ribonucleotide + CO2 + diphosphate = quinolinate + 5-phospho-alpha-D-ribose 1-diphosphate + 2 H(+) [RHEA:12733]

Sub-pathway: deamido-NAD(+) from nicotinate D-ribonucleotide
Step 1 of 1: nicotinate-nucleotide adenylyltransferase (EC 2.7.7.18). Genes: G5S52_01795 (A0A6M1RFS3)
  nicotinate beta-D-ribonucleotide + ATP + H(+) = deamido-NAD(+) + diphosphate [RHEA:22860]

Sub-pathway: NAD(+) from deamido-NAD(+) (ammonia route)
Step 1 of 1: NAD(+) synthase (EC 6.3.1.5). Genes: nadE (G5S52_01790, A0A6M1RJW2)
  deamido-NAD(+) + NH4(+) + ATP = AMP + diphosphate + NAD(+) + H(+) [RHEA:21188]

Pathway: NAD(+) biosynthesis (cofactor biosynthesis) in Grimontia sedimenti.
